# Tyrosine metabolism - Spirochaeta africana
KEGG pathway sfc00350
Organism: Spirochaeta africana (Prokaryotes > Bacteria > Spirochaetota > Spirochaeta)
Derived from the reference map by orthology, which does not show that the pathway is active here.
Class: Metabolism > Amino acid metabolism

[Reactions]
  L-Tyrosine <=> 3-(4-Hydroxyphenyl)pyruvate. L-Tyrosine + 2-Oxoglutarate <=> 3-(4-Hydroxyphenyl)pyruvate + L-Glutamate (R00734, EC 2.6.1.9). Catalysed by histidinol-phosphate aminotransferase: Spiaf_0973.
  Succinate semialdehyde => Succinate. Succinate semialdehyde + NAD+ + H2O <=> Succinate + NADH + H+ (R00713, EC 1.2.1.16). Catalysed by succinate-semialdehyde dehydrogenase / glutarate-semialdehyde dehydrogenase: Spiaf_0177.
  Succinate semialdehyde => Succinate. Succinate semialdehyde + NADP+ + H2O <=> Succinate + NADPH + H+ (R00714, EC 1.2.1.16, 1.2.1.79). Catalysed by succinate-semialdehyde dehydrogenase / glutarate-semialdehyde dehydrogenase: Spiaf_0177.
  3,4-Dihydroxyphenylethyleneglycol <=> 3,4-Dihydroxymandelaldehyde. 3,4-Dihydroxyphenylethyleneglycol + NAD+ <=> 3,4-Dihydroxymandelaldehyde + NADH + H+ (R04880, EC 1.1.1.1). Catalysed by acetaldehyde dehydrogenase / alcohol dehydrogenase: Spiaf_2451.
